A KEGG organism pathway
Organism: Glycomyces sp. TRM65418 (Prokaryotes > Bacteria > Actinomycetota > Glycomyces)
The steps and any description are KEGG's general ones. This genome's genes are matched to them by orthology.

## Reactions
* trans,trans-Farnesyl diphosphate => (1E,4S,5E,7R)-Germacra-1(10),5-dien-11-ol. trans,trans-Farnesyl diphosphate + H2O <=> (1E,4S,5E,7R)-Germacra-1(10),5-dien-11-ol + Diphosphate (R07647, EC 4.2.3.22). Catalysed by germacradienol/geosmin synthase: K3N28_04695.
* (1E,4S,5E,7R)-Germacra-1(10),5-dien-11-ol => Geosmin. (1E,4S,5E,7R)-Germacra-1(10),5-dien-11-ol + H2O <=> Geosmin + Acetone (R09487, EC 4.1.99.16). Catalysed by germacradienol/geosmin synthase: K3N28_04695.
* trans,trans-Farnesyl diphosphate => (-)-Germacrene D. trans,trans-Farnesyl diphosphate <=> (-)-Germacrene D + Diphosphate (R07648, EC 4.2.3.75). Catalysed by germacradienol/geosmin synthase: K3N28_04695.

## Compounds on the reference map, across all species
trans,trans-Farnesyl diphosphate; Squalene; (S)-2,3-Epoxysqualene; (2E,6E)-Farnesol; Pentalenene; Trichodiene; Aristolochene; (2Z,6E)-Farnesol; Presqualene diphosphate; 2-trans,6-trans-Farnesal; PR-toxin; Nivalenol; Tetrahymanol; Diplopterol; Diploptene; delta-Cadinene; Gossypol; alpha-Amyrin; beta-Amyrin; Lupeol; Taraxerol; Costunolide; Capsidiol; beta-Caryophyllene; alpha-Farnesene; beta-Farnesene; Germacrene B; Humulene; Longifolene; Nerolidol; beta-Selinene; Solavetivone; Vetispiradiene; Amorpha-4,11-diene; (+)-Germacrene A; (-)-Germacrene D; (1E,4S,5E,7R)-Germacra-1(10),5-dien-11-ol; (+)-epi-Isozizaene; Geosmin; (S)-beta-Bisabolene; gamma-Bisabolene; gamma-Humulene; (+)-Valencene; (5S)-Albaflavenol; Albaflavenone; (5R)-Albaflavenol; 8-epi-Cedrol; Germacra-1(10),4,11(13)-trien-12-ol; Germacrene A acid; 5-Epiaristolochene; Solavetivol; 24-Hydroxy-beta-amyrin; (+)-alpha-Santalene; (+)-alpha-Barbatene; (+)-delta-Selinene; (3R,6E)-Nerolidol; Germacrene C; (E)-gamma-Bisabolene; (E)-alpha-Bisabolene; (S)-beta-Macrocarpene; cis-Muurola-3,5-diene; Patchoulol; Isomultiflorenol; Cucurbitadienol; Protostadienol; Arabidiol; Dammarenediol-II; Thalianol; Germanicol; Dammara-20,24-diene; Camelliol C; Lupan-3beta,20-diol; (+)-beta-Chamigrene; Parkeol; Pentalen-13-al; (+)-beta-Caryophyllene; (+)-Caryolan-1-ol; 7-epi-alpha-Selinene; 5-epi-alpha-Selinene; Avermitilol; Achilleol B; alpha-seco-Amyrin; Marneral; beta-seco-Amyrin; Tirucalla-7,24-dien-3beta-ol; Baruol; (E)-2-epi-beta-Caryophyllene; (+)-epi-alpha-Bisabolol; (+)-Thujopsene

This pathway is Sesquiterpenoid and triterpenoid biosynthesis - Glycomyces sp. TRM65418.
KEGG pathway gly00909
Class: Metabolism > Metabolism of terpenoids and polyketides

Sesquiterpenoids (C15 terpenoids) are a group of terpenoids consisting of three isoprene units. They are derive from farnesyl diphosphate (FPP) and can be cyclized to produce various skeletal structures. Sesquiterpenoid biosynthesis begins with the loss of diphosphate from FPP under the action of sesquiterpene synthesis enzymes, generating an allylic cation that is highly susceptible to intramolecular attacks. Cyclization of the farnesyl cation may take place onto either of the remaining double bonds with the result that 6-, 10-, or 11-membered rings may be formed. Many sesquiterpenoids have been isolated from plants, fungi, marine organisms, and Streptomyces species. This map shows a few examples of acyclic and cyclic sesquiterpenoids.

## Related pathways
* Terpenoid backbone biosynthesis
